A KEGG organism pathway
Organism: Allostella vacuolata (Prokaryotes > Bacteria > Alphaproteobacteria > Allostella)
The steps and any description are KEGG's general ones. This genome's genes are matched to them by orthology.

Genes:
nth (STVA_03200): endonuclease III [K10773; EC 3.2.2.-, 4.2.99.18]
STVA_51850: A/G-specific adenine glycosylase [K03575; EC 3.2.2.31]
mutM (STVA_55120): formamidopyrimidine-DNA glycosylase [K10563; EC 3.2.2.23, 4.2.99.18]
STVA_31730: DNA-3-methyladenine glycosidase [K01247; EC 3.2.2.21]
tag (STVA_28620): DNA-3-methyladenine glycosylase I [K01246; EC 3.2.2.20]
STVA_42730: DNA polymerase [K21929; EC 3.2.2.27]
STVA_19300: uracil-DNA glycosylase [K21929; EC 3.2.2.27]
STVA_00810: hypothetical protein [K21929; EC 3.2.2.27]
xthA (STVA_37960): exodeoxyribonuclease III [K01142; EC 3.1.11.2]
STVA_53440: exodeoxyribonuclease III [K01142; EC 3.1.11.2]
xthA1 (STVA_44030): exodeoxyribonuclease III [K01142; EC 3.1.11.2]
STVA_03850: DNA polymerase I [K02335; EC 2.7.7.7]
STVA_27610: single-stranded-DNA-specific exonuclease RecJ [K07462; EC 3.1.-.-]
ligA (STVA_42600): DNA ligase [K01972; EC 6.5.1.2]

This pathway is Base excision repair - Allostella vacuolata.
KEGG pathway svc03410
Class: Genetic Information Processing > Replication and repair
